CTP biosynthesis via de novo pathway in Agelaius phoeniceus

Class: Pyrimidine metabolism. Proteins placed by automatic annotation (unreviewed entries).

Sub-pathway: CTP from UDP
Step 2 of 2: CTP synthase (glutamine hydrolyzing) (EC 6.3.4.2). Genes: Ctps2 (AGEPHO_R06380, A0A7K7JE46), Ctps1 (AGEPHO_R09948, A0A7K7JUH6)
  UTP + L-glutamine + ATP + H2O = CTP + L-glutamate + ADP + phosphate + 2 H(+) [RHEA:26426]
